Organism: Arabidopsis thaliana
Source: MapMan bin assignment (MapMan store resource 532)

Genes assigned to this bin (2):
- CRY1 (cryptochrome 1)
- CRY2 (cryptochrome 2)

MapMan bin: External stimuli response > light > UV-A/blue light > cryptochrome-mediated photoperception > cryptochrome photoreceptor (CRY)
Identifier: 26.1.2.1.1
Parent bin: External stimuli response > light > UV-A/blue light > cryptochrome-mediated photoperception
